MapMan bin: Protein translocation > endoplasmic reticulum > co-translational insertion system > Sec61 subcomplex > subunit gamma
Species: Oryza sativa Japonica Group
Database: MapMan bin assignment (MapMan store resource 541)
Identifier: 23.3.1.3.3
Parent bin: Protein translocation > endoplasmic reticulum > co-translational insertion system > Sec61 subcomplex

Genes assigned to this bin (4):
LOC4328492 LOC4341707 LOC_Os03g31340 LOC_Os04g22300
